A KEGG organism pathway
Organism: Pseudogemmobacter blasticus (Prokaryotes > Bacteria > Alphaproteobacteria > Pseudogemmobacter)
Genes are placed on KEGG's reference pathway by orthology. The organism may not use every step.

Reaction sequence 1 (genes listed for only part of it)
Step 1: Hydroxyproline <=> cis-4-Hydroxy-D-proline (R03296, EC 5.1.1.8). Catalysed by 4-hydroxyproline epimerase: B6K69_11120.
Step 2: cis-4-Hydroxy-D-proline => 1-Pyrroline-4-hydroxy-2-carboxylate. Reaction R11428. No gene is listed for this step.
Step 3: 1-Pyrroline-4-hydroxy-2-carboxylate => 2,5-Dioxopentanoate. 1-Pyrroline-4-hydroxy-2-carboxylate + H2O <=> 2,5-Dioxopentanoate + Ammonia (R02280, EC 3.5.4.22). Catalysed by 1-pyrroline-4-hydroxy-2-carboxylate deaminase: B6K69_11085.
Step 4: 2,5-Dioxopentanoate => 2-Oxoglutarate. 2,5-Dioxopentanoate + NADP+ + H2O <=> 2-Oxoglutarate + NADPH + H+ (R00264, EC 1.2.1.26). Catalysed by 2,5-dioxopentanoate dehydrogenase: B6K69_06875, B6K69_11090.

Further reactions
* D-Arginine => 5-Guanidino-2-oxopentanoate. D-Arginine + Acceptor + H2O <=> 5-Guanidino-2-oxopentanoate + Ammonia + Reduced acceptor (R11018, EC 1.4.99.6). Catalysed by D-arginine dehydrogenase: B6K69_07390.
* D-Ornithine <=> 5-Amino-2-oxopentanoic acid. D-Ornithine + 2-Oxo acid <=> 5-Amino-2-oxopentanoic acid + D-Amino acid (R02459, EC 2.6.1.21). Catalysed by D-alanine transaminase: B6K69_09765.
* D-Arginine <=> 5-Guanidino-2-oxopentanoate. D-Arginine + 2-Oxo acid <=> 5-Guanidino-2-oxopentanoate + D-Amino acid (R02924, EC 2.6.1.21). Catalysed by D-alanine transaminase: B6K69_09765.
* L-Alanine <=> D-Alanine (R00401, EC 5.1.1.1). Catalysed by alanine racemase: B6K69_03365.
* D-Alanine <=> Pyruvate. D-Alanine + 2-Oxoglutarate <=> Pyruvate + D-Glutamate (R01148, EC 2.6.1.21). Catalysed by D-alanine transaminase: B6K69_09765.
* D-Alanine => D-Alanyl-D-alanine. ATP + 2 D-Alanine <=> ADP + Orthophosphate + D-Alanyl-D-alanine (R01150, EC 6.3.2.4). Catalysed by D-alanine-D-alanine ligase: B6K69_03980.
* D-Alanine <=> Pyruvate. D-Amino acid + Pyruvate <=> 2-Oxo acid + D-Alanine (R01344, EC 2.6.1.21). Catalysed by D-alanine transaminase: B6K69_09765.
* L-Aspartate <=> D-Aspartate (R00491, EC 5.1.1.13). Catalysed by aspartate racemase: B6K69_01420, B6K69_04940.
* D-Glutamine => D-Glutamate. D-Glutamine + H2O <=> D-Glutamate + Ammonia (R01579, EC 3.5.1.2). Catalysed by phosphoribosylformylglycinamidine synthase subunit PurQ / glutaminase: B6K69_03930.
* D-Glutamate => UDP-N-acetylmuramoyl-L-alanyl-D-glutamate. ATP + UDP-N-acetylmuramoyl-L-alanine + D-Glutamate <=> ADP + Orthophosphate + UDP-N-acetylmuramoyl-L-alanyl-D-glutamate (R02783, EC 6.3.2.9). Catalysed by UDP-N-acetylmuramoylalanine--D-glutamate ligase: B6K69_04025.
* D-Glutamate => N-Acetyl-D-glutamate. D-Glutamate + Acetyl-CoA <=> N-Acetyl-D-glutamate + CoA (R13096, EC 2.3.1.-). Catalysed by D-glutamate N-acetyltransferase: B6K69_09755.
* N-Acetyl-D-glutamate <=> N-Acetyl-L-glutamate (R13097, EC 5.1.1.25). Catalysed by L-Ala-D/L-Glu epimerase / N-acetyl-D-glutamate racemase: B6K69_09760.
* L-Glutamate <=> D-Glutamate (R00260, EC 5.1.1.3). Catalysed by glutamate racemase: B6K69_01200.
* D-Phenylalanine => Phenylpyruvate. D-Phenylalanine + H2O + Quinone <=> Phenylpyruvate + Ammonia + Hydroquinone (R01374, EC 1.4.5.1). Catalysed by D-amino-acid dehydrogenase: B6K69_08980.
* D-Phenylalanine <=> Phenylpyruvate. D-Phenylalanine + 2-Oxoglutarate <=> Phenylpyruvate + D-Glutamate (R01582, EC 2.6.1.21). Catalysed by D-alanine transaminase: B6K69_09765.
* LL-2,6-Diaminoheptanedioate <=> meso-2,6-Diaminoheptanedioate (R02735, EC 5.1.1.7). Catalysed by diaminopimelate epimerase: B6K69_09200.
* meso-2,6-Diaminoheptanedioate => L-Lysine. meso-2,6-Diaminoheptanedioate <=> L-Lysine + CO2 (R00451, EC 4.1.1.20). Catalysed by diaminopimelate decarboxylase: B6K69_09685, B6K69_11170.
* D-Lysine => 6-Amino-2-oxohexanoate. D-Lysine + 2-Oxo acid <=> 6-Amino-2-oxohexanoate + D-Amino acid (R02851, EC 2.6.1.21). Catalysed by D-alanine transaminase: B6K69_09765.

Name of this pathway: D-Amino acid metabolism - Pseudogemmobacter blasticus
KEGG pathway rbl00470
Class: Metabolism > Metabolism of other amino acids
